Organism: Zoysia japonica ssp. nagirizaki
Source: MapMan bin assignment (PLAZA 5.0)

Genes assigned to this bin (2):
- Zjn_sc00043.1.g02230.1.sm.mkhc
- Zjn_sc00005.1.g09520.1.am.mk

MapMan bin: RNA biosynthesis > RNA polymerase II-dependent transcription > transcription co-activation > MEDIATOR complex > tail module > component MED3/MED27
Identifier: 15.3.4.4.3.2
Parent bin: RNA biosynthesis > RNA polymerase II-dependent transcription > transcription co-activation > MEDIATOR complex > tail module
